Butanoate metabolism in Frankia symbiont subsp. Datisca glomerata
Subsystem of Path2Models BMID000000141038, a genome-scale metabolic model of Frankia symbiont subsp. Datisca glomerata. It holds 22 reactions and 44 genes.
The model assigns no subsystems; reactions are grouped by the KEGG pathway of their KEGG reaction, so a group may be only a fragment of its pathway. Arrows are two-way because the pipeline did not curate directions.

reaction | equation | compartment | EC | gene rule | PMID
MNXR2899_i: (S)-3-Hydroxybutanoyl-CoA:NAD+ oxidoreductase | H(+) + NADH(2-) + acetoacetyl-CoA(4-) ⇌ (S)-3-hydroxybutanoyl-CoA(4-) + NAD(+) | intracellular | 1.1.1.157, 1.1.1.211, 1.1.1.35 | FsymDg_2076 or FsymDg_2131 or FsymDg_3830 | -
MNXR1863_i: (S)-3-Hydroxybutanoyl-CoA hydro-lyase | H2O + crotonoyl-CoA(4-) ⇌ (S)-3-hydroxybutanoyl-CoA(4-) | intracellular | 4.2.1.-, 4.2.1.116, 4.2.1.17, 4.2.1.55 | FsymDg_2076 or FsymDg_2116 or FsymDg_3794 or MetaCyc_GHLT_368_MONOMER or MetaCyc_GHLT_377_MONOMER or MetaCyc_GHLT_946_MONOMER or MetaCyc_GHLT_1769_MONOMER or MetaCyc_GHLT_2021_MONOMER or MetaCyc_GHLT_2035_MONOMER or MetaCyc_GHLT_2037_MONOMER or MetaCyc_GHLT_2065_MONOMER or MetaCyc_GHLT_3026_MONOMER or MetaCyc_GHLT_3031_MONOMER | -
MNXR6494_i: (S)-3-Hydroxybutanoyl-CoA 3-epimerase | (R)-3-hydroxybutanoyl-CoA(4-) ⇌ (S)-3-hydroxybutanoyl-CoA(4-) | intracellular | 5.1.2.3 | FsymDg_2076 or MetaCyc_GHLT_1836_MONOMER or MetaCyc_GHLT_2094_MONOMER | -
MNXR5688_i: (S)-3-Hydroxybutanoyl-CoA:NADP+ oxidoreductase | H(+) + acetoacetyl-CoA(4-) + NADPH ⇌ (S)-3-hydroxybutanoyl-CoA(4-) + NADP(+) | intracellular | 1.1.1.157, 1.1.1.35 | FsymDg_2131 or FsymDg_3830 or FsymDg_2076 | -
MNXR9231_i: butanoyl-CoA:NADP+ 2,3-oxidoreductase | H(+) + crotonoyl-CoA(4-) + NADPH ⇌ butanoyl-CoA + NADP(+) | intracellular | 1.3.1.86 | - | -
MNXR5687_i: butanal:NAD+ oxidoreductase (CoA-acylating) | H(+) + NADH(2-) + butanoyl-CoA ⇌ butanal + CoA + NAD(+) | intracellular | 1.2.1.10, 1.2.1.57 | FsymDg_2037 | -
MNXR5472_i: R03545 | H(+) + butanal + NADPH ⇌ butan-1-ol + NADP(+) | intracellular | 1.1.1.- | - | -
MNXR15352_i: R03544 | H(+) + NADH(2-) + butanal ⇌ butan-1-ol + NAD(+) | intracellular | 1.1.1.- | - | -
MNXR410_i: Butanoyl-CoA:(acceptor) 2,3-oxidoreductase | H(+) + NADH(2-) + crotonoyl-CoA(4-) ⇌ butanoyl-CoA + NAD(+) | intracellular | 1.3.1.44, 1.3.8.1, 1.3.99.2 | MetaCyc_GHLT_3856_MONOMER | -
MNXR6304_i: butanal:NADP+ oxidoreductase (CoA-acylating) | H(+) + butanoyl-CoA + NADPH ⇌ butanal + CoA + NADP(+) | intracellular | 1.2.1.10, 1.2.1.57 | - | -
MNXR4910_i: Succinate-semialdehyde:NADP+ oxidoreductase | 2 H(+) + succinate(2-) + NADPH ⇌ 4-oxobutanoate + H2O + NADP(+) | intracellular | 1.2.1.16, 1.2.1.79 | MetaCyc_GHLT_2092_MONOMER | -
MNXR30569_i: 4-aminobutanoate:2-oxoglutarate aminotransferase | 4-oxobutanoate + L-glutamate ⇌ 4-aminobutanoate + 2-oxoglutarate | intracellular | 2.6.1.19 | FsymDg_2611 | -
MNXR22781_i: 4-aminobutyrate transaminase (pyruvate dependent) | 4-oxobutanoate + L-alanine zwitterion ⇌ 4-aminobutanoate + pyruvate | intracellular | 2.6.1.-, 2.6.1.96 | FsymDg_2611 | -
MNXR392_i: pyruvate:pyruvate acetaldehydetransferase (decarboxylating) | H(+) + 2 pyruvate ⇌ CO(2) + 2-acetyllactate | intracellular | 2.2.1.6, 4.1.3.18 | FsymDg_3761 or FsymDg_3762 or MetaCyc_GHLT_3791_MONOMER or MetaCyc_GHLT_3792_MONOMER | -
MNXR56605_i: pyruvate:ferredoxin 2-oxidoreductase (CoA-acetylating) | H(+) + CO(2) + reduced ferredoxin + acetyl-CoA(4-) ⇌ CoA + oxidized ferredoxin + pyruvate | intracellular | 1.2.7.-, 1.2.7.1 | FsymDg_0028 or FsymDg_1025 or FsymDg_2524 or FsymDg_3218 or FsymDg_4470 or FsymDg_4471 or FsymDg_4472 | -
MNXR4175_i: Acetyl-CoA:formate C-acetyltransferase | CoA + pyruvate ⇌ acetyl-CoA(4-) + formate | intracellular | 1.97.1.4, 2.3.1.54 | FsymDg_0028 or FsymDg_1025 or FsymDg_2524 or FsymDg_3218 or FsymDg_4470 or FsymDg_4471 or FsymDg_4472 | -
MNXR341_i: Acetyl-CoA:acetyl-CoA C-acetyltransferase | CoA + acetoacetyl-CoA(4-) ⇌ 2 acetyl-CoA(4-) | intracellular | 2.3.1.16, 2.3.1.9 | FsymDg_2075 or FsymDg_3822 | -
MNXR2984_i: (S)-3-hydroxy-3-methylglutaryl-CoA acetoacetate-lyase (acetyl-CoA-forming) | acetoacetate + acetyl-CoA(4-) ⇌ (3S)-3-hydroxy-3-methylglutaryl-CoA(5-) | intracellular | 4.1.3.4 | FsymDg_2015 or MetaCyc_GHLT_2033_MONOMER | -
MNXR16028_i: acetyl-CoA: 4-hydroxybutanoate CoA transferase | acetyl-CoA(4-) + 4-hydroxybutyrate ⇌ 4-hydroxybutyryl-CoA(4-) + acetate | intracellular | 2.8.3.- | MetaCyc_GHLT_2032_MONOMER | -
MNXR302_i: Acetoacetate:CoA ligase (AMP-forming) | diphosphate(3-) + acetoacetyl-CoA(4-) + AMP ⇌ CoA + acetoacetate + ATP | intracellular | 6.2.1.16 | FsymDg_3595 | -
MNXR35686_i: Succinate:ubiquinone oxidoreductase | succinate(2-) + Ubiquinone ⇌ Ubiquinol + fumarate(2-) | intracellular | 1.3.5.1 | FsymDg_0994 or FsymDg_0995 or FsymDg_0996 or FsymDg_0997 or FsymDg_1432 or FsymDg_1433 | -
MNXR154_i: (3R)-3-Hydroxybutanoyl-CoA hydro-lyase | H2O + crotonoyl-CoA(4-) ⇌ (R)-3-hydroxybutanoyl-CoA(4-) | intracellular | 1.1.1.36, 4.2.1.55 | - | -